Organism: Schumannella soli. Proteins placed by automatic annotation (unreviewed entries).

Sub-pathway: ppGpp from GTP
Step 1 of 2: GTP diphosphokinase (EC 2.7.6.5). Genes: FJ657_11230 (A0A506XU32)
  GTP + ATP = guanosine 3'-diphosphate 5'-triphosphate + AMP [RHEA:22088]

Pathway: ppGpp biosynthesis (purine metabolism) in Schumannella soli.
